EMBL GEMs Agrococcus casei LMG 22410: Folate Metabolism
Organism: Agrococcus casei LMG 22410
12 reactions and 8 genes.
The model file names no subsystems; reactions are grouped by the subsystem or pathway that their identifiers have in BiGG, VMH, KEGG or MetaCyc, so a group may be only a fragment of its pathway.

- NADPH + Folate => 7,8-Dihydrofolate + NADP+ in the cytosol. Folate reductase (EC 1.5.1.3), encoded by WP_086991848.1.
- Glycolaldehyde + H2O + NAD+ => Glycolate + 2 H+ + NADH in the cytosol. Glycolaldehyde dehydrogenase (EC 1.2.1.21), encoded by CZ674_RS05175.
- ATP + 2 Amino 4 hydroxy 6 hydroxymethyl 7 8 dihydropteridine => AMP + H+ + 2 Amino 4 hydroxy 6 hydroxymethyl 7 8 dihydropteridine diphosphate in the cytosol. 2-amino-4-hydroxy-6-hydroxymethyldihydropteridine diphosphokinase, encoded by WP_086991283.1.
- 4-Aminobenzoate + 2 Amino 4 hydroxy 6 hydroxymethyl 7 8 dihydropteridine diphosphate => Dihydropteroate + Diphosphate in the cytosol. Dihydropteroate synthase (EC 2.5.1.15), encoded by WP_086991283.1.
- 5,10-Methylenetetrahydrofolate + NADP+ <=> 5,10-Methenyltetrahydrofolate + NADPH in the cytosol. Methylenetetrahydrofolate dehydrogenase (NADP) (EC 1.5.1.5), encoded by CZ674_RS04215.
- H2O + 5,10-Methenyltetrahydrofolate <=> 10-Formyltetrahydrofolate + H+ in the cytosol. Methenyltetrahydrofolate cyclohydrolase (EC 3.5.4.9), encoded by CZ674_RS04215.
- 10-Formyltetrahydrofolate + H2O => Formate + H+ + 5,6,7,8-Tetrahydrofolate in the cytosol. Formyltetrahydrofolate deformylase (EC 3.5.1.10), encoded by WP_086991267.1.
- H2O + 5,10-Methenyltetrahydrofolate => 5-Formyltetrahydrofolate + H+ in the cytosol. Tetrahydrofolate aminomethyltransferase (EC 2.1.2.10), no gene assigned.
- 5-Formyltetrahydrofolate + H+ => H2O + 5,10-Methenyltetrahydrofolate in the cytosol. Aminomethyltransferase (EC 2.1.2.10), encoded by gcvT.
- 5-Formyltetrahydrofolate + ATP => ADP + 5,10-Methenyltetrahydrofolate + Phosphate in the cytosol. 5 formethyltetrahydrofolate cyclo ligase (EC 6.3.3.2), encoded by CZ674_RS10970.
- 5,10-Methylenetetrahydrofolate + NAD+ => 5,10-Methenyltetrahydrofolate + NADH in the cytosol. Methylenetetrahydrofolate dehydrogenase  NAD (EC 1.5.1.15), encoded by CZ674_RS04215.
- 2 H+ + 5,10-Methylenetetrahydrofolate + NADPH => 5-Methyltetrahydrofolate + NADP+ in the cytosol. 5 10 methylenetetrahydrofolatereductase  NADPH (EC 1.5.1.20), encoded by CZ674_RS12710.